Chorismate biosynthesis in Caldovatus sediminis

Class: Metabolic intermediate biosynthesis. Proteins placed by automatic annotation (unreviewed entries).

Sub-pathway: chorismate from D-erythrose 4-phosphate and phosphoenolpyruvate
Step 2 of 7: 3-dehydroquinate synthase (EC 4.2.3.4); shikimate kinase (EC 2.7.1.71). Genes: aroB (GCM10010964_21730, A0A8J2ZC44)
  7-phospho-2-dehydro-3-deoxy-D-arabino-heptonate = 3-dehydroquinate + phosphate [RHEA:21968]
  shikimate + ATP = 3-phosphoshikimate + ADP + H(+) [RHEA:13121]
Step 3 of 7: 3-dehydroquinate dehydratase (EC 4.2.1.10). Genes: aroQ (GCM10010964_25420, A0A8J3EE30)
  3-dehydroquinate = 3-dehydroshikimate + H2O [RHEA:21096]
Step 4 of 7: shikimate dehydrogenase (NADP(+)) (EC 1.1.1.25). Genes: aroE (GCM10010964_19840, A0A8J2ZB67)
  shikimate + NADP(+) = 3-dehydroshikimate + NADPH + H(+) [RHEA:17737]
Step 6 of 7: 3-phosphoshikimate 1-carboxyvinyltransferase (EC 2.5.1.19). Genes: aroA (GCM10010964_05360, A0A8J2Z7X0)
  3-phosphoshikimate + phosphoenolpyruvate = 5-O-(1-carboxyvinyl)-3-phosphoshikimate + phosphate [RHEA:21256]
Step 7 of 7: chorismate synthase (EC 4.2.3.5). Genes: aroC (GCM10010964_03850, A0A8J2Z8J3)
  5-O-(1-carboxyvinyl)-3-phosphoshikimate = chorismate + phosphate [RHEA:21020]
